Organism: Anaerobacillus arseniciselenatis. Proteins placed by automatic annotation (unreviewed entries).

Member: pyridoxal 5'-phosphate synthase (glutamine hydrolyzing) (EC 4.3.3.6). Genes: pdxS (BKP35_04610, A0A1S2LV83)
  aldehydo-D-ribose 5-phosphate + D-glyceraldehyde 3-phosphate + L-glutamine = pyridoxal 5'-phosphate + L-glutamate + phosphate + 3 H2O + H(+) [RHEA:31507]
Member: pyridoxal 5'-phosphate synthase (glutamine hydrolyzing) (EC 4.3.3.6); glutaminase (EC 3.5.1.2). Genes: pdxT (BKP35_04605, A0A1S2LXX9)
  aldehydo-D-ribose 5-phosphate + D-glyceraldehyde 3-phosphate + L-glutamine = pyridoxal 5'-phosphate + L-glutamate + phosphate + 3 H2O + H(+) [RHEA:31507]
  L-glutamine + H2O = L-glutamate + NH4(+) [RHEA:15889]

Pathway: pyridoxal 5'-phosphate biosynthesis (cofactor biosynthesis) in Anaerobacillus arseniciselenatis.
